Protein lipoylation via endogenous pathway in Gadus morhua

Class: Protein modification. Proteins placed by automatic annotation (unreviewed entries).

Sub-pathway: protein N(6)-(lipoyl)lysine from octanoyl-[acyl-carrier-protein]
Step 1 of 2: lipoyl(octanoyl) transferase (EC 2.3.1.181). Genes: lipt2 (A0A8C4ZTI6)
  octanoyl-[ACP] + L-lysyl-[protein] = N(6)-octanoyl-L-lysyl-[protein] + holo-[ACP] + H(+) [RHEA:17665]
Step 2 of 2: lipoyl synthase (EC 2.8.1.8). Genes: LIAS (A0A8C4ZZ03)
  [[Fe-S] cluster scaffold protein carrying a second [4Fe-4S](2+) cluster] + N(6)-octanoyl-L-lysyl-[protein] + 2 oxidized [2Fe-2S]-[ferredoxin] + 2 S-adenosyl-L-methionine + 4 H(+) = [[Fe-S] cluster scaffold protein] + N(6)-[(R)-dihydrolipoyl]-L-lysyl-[protein] + 4 Fe(3+) + 2 hydrogen sulfide + 2 5'-deoxyadenosine + 2 L-methionine + 2 reduced [2Fe-2S]-[ferredoxin] [RHEA:16585]
